4 hydroxyphenylacetate catabolism in Dyadobacter crusticola DSM 16708
Subsystem of EMBL GEMs Dyadobacter crusticola DSM 16708, a genome-scale metabolic model of Dyadobacter crusticola DSM 16708. It holds 7 reactions and 2 genes.
The model file names no subsystems; reactions are grouped by the subsystem or pathway that their identifiers have in BiGG, VMH, KEGG or MetaCyc, so a group may be only a fragment of its pathway.

1. 4 hydroxyphenylacetate 3 monooxygenase FADH2, EC 1.14.14.9
   FADH2 + O2 + 4-Hydroxyphenylacetate -> FAD + H2O + 3-4-Dihydroxyphenylacetate  (cytosol)

2. 3 4 dihydroxyphenylacetate 2 3 dioxygenase, EC 1.13.11.15
   O2 + 3-4-Dihydroxyphenylacetate -> H+ + 2-Hydroxy-5-carboxymethylmuconate-Semialdehyde  (cytosol)

3. 4 carboxy 2 hydroxymuconate 6 semialdehyde dehydrogenase, EC 1.2.1.60
   H2O + NAD+ + 2-Hydroxy-5-carboxymethylmuconate-Semialdehyde -> 2 H+ + NADH + 5-Carboxymethyl-2-hydroxymuconate  (cytosol)

4. 5 carboxymethyl 2 hydroxymuconate delta isomerase, EC 5.3.3.10
   5-Carboxymethyl-2-hydroxymuconate -> 5-Carboxy-2-oxohept-3-enedioate  (cytosol)
   Genes: WP_031530467.1

5. 5 carboxy 2 oxohept 3 enedioate decarboxylation
   H+ + 5-Carboxy-2-oxohept-3-enedioate -> CO2 + 2-Hydroxyhepta-2-4-dienedioate  (cytosol)
   Genes: WP_031527564.1

6. 2hh24dd hydratase
   H2O + 2-Hydroxyhepta-2-4-dienedioate -> 4-Hydroxy-2-ketopimelate  (cytosol)

7. 4h2kpi Lyase, EC 4.1.2.52
   4-Hydroxy-2-ketopimelate -> Pyruvate + Succinic semialdehyde  (cytosol)